A KEGG organism pathway
Organism: Dermatophilus congolensis (Prokaryotes > Bacteria > Actinomycetota > Dermatophilus)
The steps and any description are KEGG's general ones. This genome's genes are matched to them by orthology.

[Reaction sequence 1 (genes listed for only part of it)]
1. D-Glucose 1-phosphate => UDP-glucose. UTP + D-Glucose 1-phosphate <=> Diphosphate + UDP-glucose (R00289, EC 2.7.7.9). Catalysed by UTP--glucose-1-phosphate uridylyltransferase: SAMEA4475696_0541.
2. UDP-glucose => Amylose. UDP-glucose + Amylose <=> UDP + Amylose (R00292, EC 2.4.1.11). Catalysed by glycogen synthase: SAMEA4475696_0741.
3. From the substrate of step 1: D-Glucose 1-phosphate => ADP-glucose. ATP + D-Glucose 1-phosphate <=> Diphosphate + ADP-glucose (R00948, EC 2.7.7.27). Catalysed by glucose-1-phosphate adenylyltransferase: glgC (SAMEA4475696_1746).
4. ADP-glucose => Amylose. Reaction R02421. No gene is listed for this step.
5. Amylose <=> Starch (R02110, EC 2.4.1.18). Catalysed by 1,4-alpha-glucan branching enzyme: glgB (SAMEA4475696_0982).

[Reaction sequence 2 (genes listed for only part of it)]
1. D-Glucose 1-phosphate => ADP-glucose. Reaction R00948 (glgC), as in step 3 of reaction sequence 1.
2. ADP-glucose => Amylose. Reaction R02421. No gene is listed for this step.
3. Amylose => Starch. Reaction R02110 (glgB), as in step 5 of reaction sequence 1.
4. Starch => Maltodextrin. Starch + n H2O <=> (n+1) Maltodextrin (R11261, EC 3.2.1.68). Catalysed by isoamylase: iam (SAMEA4475696_0517), glgX_1 (SAMEA4475696_0985), glgX_2 (SAMEA4475696_1618).
5. Maltodextrin <=> 1-alpha-D-[(1->4)-alpha-D-Glucosyl](n-1)-alpha-D-glucopyranoside (R01824, EC 5.4.99.15). Catalysed by (1->4)-alpha-D-glucan 1-alpha-D-glucosylmutase: treY (SAMEA4475696_0865).
6. 1-alpha-D-[(1->4)-alpha-D-Glucosyl](n-1)-alpha-D-glucopyranoside => alpha,alpha-Trehalose. 1-alpha-D-[(1->4)-alpha-D-Glucosyl](n-1)-alpha-D-glucopyranoside + H2O <=> alpha,alpha-Trehalose + Maltodextrin (R11256, EC 3.2.1.141). Catalysed by maltooligosyltrehalose trehalohydrolase: treZ (SAMEA4475696_0866).

[Reaction sequence 3]
1. Starch => D-Glucose 1-phosphate. Starch + Orthophosphate <=> Amylose + D-Glucose 1-phosphate (R02111, EC 2.4.1.1). Catalysed by glycogen phosphorylase: malP (SAMEA4475696_2347); 4-alpha-glucanotransferase: malQ (SAMEA4475696_1403).
2. D-Glucose 1-phosphate <=> D-Glucose 6-phosphate (R08639, EC 5.4.2.2). Catalysed by phosphoglucomutase: pgm (SAMEA4475696_0980).

[Further reactions]
- D-Glucose 1-phosphate => CDP-glucose. CTP + D-Glucose 1-phosphate <=> Diphosphate + CDP-glucose (R00956, EC 2.7.7.33). Catalysed by glucose-1-phosphate cytidylyltransferase: rfbF (SAMEA4475696_0711).
- D-Glucose => D-Glucose 6-phosphate. ATP + D-Glucose <=> ADP + D-Glucose 6-phosphate (R00299, EC 2.7.1.2). Catalysed by glucokinase: glkA (SAMEA4475696_1905).
- D-Glucose 6-phosphate <=> D-Fructose 6-phosphate (R00771, EC 5.3.1.9). Catalysed by glucose-6-phosphate isomerase: pgi (SAMEA4475696_1255).
- UDP-glucose + D-Glucose 6-phosphate => alpha,alpha'-Trehalose 6-phosphate. UDP-glucose + alpha-D-Glucose 6-phosphate <=> UDP + alpha,alpha'-Trehalose 6-phosphate (R02737, EC 2.4.1.15). Catalysed by trehalose 6-phosphate synthase: otsA (SAMEA4475696_0897).
- alpha,alpha'-Trehalose 6-phosphate => alpha,alpha-Trehalose. alpha,alpha'-Trehalose 6-phosphate + H2O <=> alpha,alpha-Trehalose + Orthophosphate (R02778, EC 3.1.3.12). Catalysed by trehalose 6-phosphate phosphatase: otsB (SAMEA4475696_0896).
- alpha,alpha-Trehalose => alpha,alpha'-Trehalose 6-phosphate. alpha,alpha-Trehalose + Protein N(pi)-phospho-L-histidine <=> alpha,alpha'-Trehalose 6-phosphate + Protein histidine (R02780, EC 2.7.1.201). Catalysed by sugar PTS system EIIA component: ptsG_2 (SAMEA4475696_0489).
- D-Glucose 1-phosphate + ADP-glucose => alpha-Maltose 1-phosphate. ADP-glucose + D-Glucose 1-phosphate <=> ADP + alpha-Maltose 1-phosphate (R11530, EC 2.4.1.342). Catalysed by alpha-maltose-1-phosphate synthase: glgA (SAMEA4475696_1745).
- alpha-Maltose 1-phosphate => Amylose. alpha-Maltose 1-phosphate + Amylose(n) <=> Orthophosphate + Amylose(n+2) (R09994, EC 2.4.99.16). Catalysed by starch synthase (maltosyl-transferring): glgE1 (SAMEA4475696_0984).
- Starch <=> Dextrin + Maltose (R02112, EC 3.2.1.1). Catalysed by maltose alpha-D-glucosyltransferase / alpha-amylase: treS (SAMEA4475696_0983).
- Maltose => D-Glucose. Maltose + H2O <=> 2 D-Glucose (R00028, EC 3.2.1.20). Catalysed by alpha-glucosidase: malL (SAMEA4475696_1400).
- Maltose <=> alpha,alpha-Trehalose (R01557, EC 5.4.99.16). Catalysed by maltose alpha-D-glucosyltransferase / alpha-amylase: treS.
- Maltose => Maltose 6'-phosphate. Protein N(pi)-phospho-L-histidine + Maltose <=> Protein histidine + Maltose 6'-phosphate (R04111, EC 2.7.1.208). Catalysed by sugar PTS system EIIA component: ptsG_2.
- Maltose => D-Glucose + Amylose. Amylose + n D-Glucose <=> n Maltose (R05196, EC 2.4.1.25). Catalysed by 4-alpha-glucanotransferase: malQ.
- Maltodextrin => Maltose. Maltodextrin + H2O <=> Maltose (R11262, EC 3.2.1.1). Catalysed by maltose alpha-D-glucosyltransferase / alpha-amylase: treS.
- Sucrose => D-Glucose + D-Fructose. Sucrose + H2O <=> D-Fructose + D-Glucose (R00801, EC 3.2.1.20). Catalysed by alpha-glucosidase: malL.
- D-Fructose => D-Fructose 6-phosphate. ATP + D-Fructose <=> ADP + D-Fructose 6-phosphate (R00760, EC 2.7.1.4). Catalysed by fructokinase: iolC_1 (SAMEA4475696_0074).

This pathway is Starch and sucrose metabolism - Dermatophilus congolensis.
KEGG pathway dco00500
Class: Metabolism > Carbohydrate metabolism

[Modules complete in this genome]
- Glycogen biosynthesis, glucose-1P => glycogen/starch (M00854)
